Cell wall organisation > pectin > xylogalacturonan > biosynthesis
Musa acuminata, MapMan bin assignment (PLAZA 5.0)

Identifier: 21.3.4.1
Parent bin: Cell wall organisation > pectin > xylogalacturonan
Child terms with annotated genes: Cell wall organisation > pectin > xylogalacturonan > biosynthesis > xylogalacturonan xylosyltransferase (4)

Cell wall organisation > pectin > xylogalacturonan > biosynthesis > xylogalacturonan xylosyltransferase (4):
Ma06_g37030, Ma03_g20660, Ma08_g20190, Ma09_g10500
